A KEGG organism pathway
Organism: Ehrlichia ruminantium Welgevonden (France) (Prokaryotes > Bacteria > Alphaproteobacteria > Ehrlichia)
Derived from the reference map by orthology, which does not show that the pathway is active here.

[Genes]
- degP (ERWE_CDS_08520): Probable serine protease do-like precursor [K04771; EC 3.4.21.107]
- tolC (ERWE_CDS_08250): Outer membrane protein tolC precursor [K12340]

This pathway is Cationic antimicrobial peptide (CAMP) resistance - Ehrlichia ruminantium Welgevonden (France).
KEGG pathway erw01503
Class: Human Diseases > Drug resistance: antimicrobial
